Lipoate biosynthesis in Peribacillus butanolivorans PHB-7a

Genome GCF_003410415.1 (Bacilli); 2 of 3 orthologous groups present.

- LipA, Lipoate synthase (COG0320; EC 2.8.1.8): DTO10_RS09500 (WP_053348698.1, 304 aa), DTO10_RS26170 (WP_116822181.1, 292 aa)
  [[Fe-S] cluster scaffold protein carrying a second [4Fe-4S](2+) cluster] + N(6)-octanoyl-L-lysyl-[protein] + 2 oxidized [2Fe-2S]-[ferredoxin] + 2 S-adenosyl-L-methionine + 4 H(+) = [[Fe-S] cluster scaffold protein] + N(6)-[(R)-dihydrolipoyl]-L-lysyl-[protein] + 4 Fe(3+) + 2 hydrogen sulfide + 2 5'-deoxyadenosine + 2 L-methionine + 2 reduced [2Fe-2S]-[ferredoxin]
- LplA, Lipoate-protein ligase A (COG0095; EC 6.3.1.20): DTO10_RS03120 (WP_053346933.1, 278 aa), DTO10_RS11000 (WP_098177122.1, 283 aa), DTO10_RS18355 (WP_056528067.1, 329 aa)
  L-lysyl-[lipoyl-carrier protein] + (R)-lipoate + ATP = N(6)-[(R)-lipoyl]-L-lysyl-[lipoyl-carrier protein] + AMP + diphosphate + H(+)
Not found in this genome: LipB (COG0321)
